MapMan bin: Protein homeostasis > proteolysis > metallopeptidase activities > FtsH endopeptidase activities > FtsH plastidial protease complexes
Species: Musa acuminata
Database: MapMan bin assignment (PLAZA 5.0)
Identifier: 19.4.5.8.2
Parent bin: Protein homeostasis > proteolysis > metallopeptidase activities > FtsH endopeptidase activities
Child terms with annotated genes: Protein homeostasis > proteolysis > metallopeptidase activities > FtsH endopeptidase activities > FtsH plastidial protease complexes > component FtsH1/2/5/6/8 (4); Protein homeostasis > proteolysis > metallopeptidase activities > FtsH endopeptidase activities > FtsH plastidial protease complexes > component FtsH7/9 (1)

Protein homeostasis > proteolysis > metallopeptidase activities > FtsH endopeptidase activities > FtsH plastidial protease complexes > component FtsH1/2/5/6/8 (4):
Ma04_g05080, Ma04_g16630, Ma07_g04680, Ma09_g24500

Protein homeostasis > proteolysis > metallopeptidase activities > FtsH endopeptidase activities > FtsH plastidial protease complexes > component FtsH7/9 (1):
Ma06_g35590
